Clusters of the STRING functional association network
Organism: Bacillus cereus ATCC 14579

Mixed, incl. Establishment of competence for transformation, and Domain of unknown function (DUF1510): BC_0292, BC_0293, BC_0503, BC_0510, BC_1134, BC_1175, BC_1176, BC_1192, BC_1194, BC_1195, BC_1196, BC_1483, BC_3186, BC_3771, BC_3933, BC_3949, BC_3953, BC_3983, BC_4060, BC_4371, BC_4406, BC_4481, BC_4519, BC_4609, BC_4675, BC_4677, BC_4689, BC_4690, BC_4698, BC_4703, BC_4763, BC_4785, BC_5250
Mixed, incl. ComK protein, and Domain of unknown function (DUF1510): BC_1134, BC_1175, BC_1176, BC_1192, BC_3186, BC_3953, BC_3983, BC_4060, BC_4371, BC_4406, BC_4481, BC_4519, BC_4609, BC_4675, BC_4703, BC_4763, BC_5250
Mixed, incl. ComK protein, and Domain of unknown function (DUF1510): BC_1134, BC_1175, BC_1176, BC_3186, BC_3953, BC_4371, BC_4406, BC_4481, BC_4609, BC_4703, BC_4763, BC_5250
Mixed, incl. Domain of unknown function (DUF1510), and Protein-disulfide reductase activity: BC_3953, BC_4371, BC_4481, BC_4609, BC_4703
Mixed, incl. CamS sex pheromone cAM373 precursor, and CBS domain: BC_1192, BC_3983, BC_4060, BC_4519, BC_4675
Mixed, incl. Control of competence regulator ComK, YlbF/YmcA, and Choline/ethanolamine kinase: BC_0503, BC_0510, BC_1483, BC_3771, BC_3933, BC_3949, BC_4677, BC_4689, BC_4690, BC_4698, BC_4785
Mixed, incl. Control of competence regulator ComK, YlbF/YmcA, and NUDIX domain: BC_0503, BC_1483, BC_3771, BC_3933, BC_3949, BC_4785
Mostly uncharacterized, incl. dGTPase activity, and Peptide deformylase: spxA1, recU, gpsB, BC_2207, BC_3061, BC_3680, def2, BC_4608, ezrA, rpoE, BC_5379
Mixed, incl. Septin ring assembly, and Arsenate reductase-like: spxA1, gpsB, BC_3061, ezrA, rpoE
Mostly uncharacterized, incl. Bacterial ABC transporter protein EcsB, and Tetratricopeptide repeats: BC_0268, BC_0864, BC_1050, BC_1051, BC_1052, BC_1431, BC_1519, BC_1520, BC_2253, glnR, BC_3765, BC_3932, BC_4123, BC_4261, BC_4966, BC_5160, BC_5183, BC_5289, BC_5290, BC_5460, BC_5461, walK, BC_5463
Mixed, incl. Bacterial ABC transporter protein EcsB, and EcsC protein family: BC_0268, BC_0864, BC_1050, BC_1051, BC_1052, BC_2253, BC_3765, BC_4123, BC_4261, BC_4966, BC_5460, BC_5461, walK, BC_5463
Mixed, incl. Bacterial ABC transporter protein EcsB, and EcsC protein family: BC_0268, BC_0864, BC_1050, BC_1051, BC_1052, BC_4966
Mixed, incl. Putative DNA-binding domain superfamily, and Domain present in PSD-95, Dlg, and ZO-1/2.: glnR, BC_3932, BC_5183, BC_5289, BC_5290
Mixed, incl. Helix-turn-helix domain, and Lysin motif: BC_1484, BC_1486, BC_1487, BC_1488, BC_1489
Mixed, incl. dUTPase, and Peptidyl-glutamine methylation: BC_4198, BC_4201, BC_4202, BC_4571, BC_4572
Mixed, incl. Reverse transcriptase-like, and Protein of unknown function DUF896: BC_0375, BC_1045, RnhA, BC_1598, BC_1599, BC_1600, BC_1827, BC_2186, BC_3386, BC_3688, BC_3689, BC_3874, BC_3961, BC_3989, BC_3995, BC_4483, YjjX
Mixed, incl. Putative diguanylate phosphodiesterase, and Cell cycle: BC_1045, BC_2186, BC_3989, BC_3995, YjjX
RNA helicase, DEAD-box type, Q motif, and SpoU rRNA Methylase family: BC_1200, cshE, BC_4061, BC_4562, dbpA
Mixed, incl. Reverse transcriptase-like, and HAD superfamily: BC_0375, RnhA, BC_1598, BC_1599, BC_1600, BC_3386, BC_3874, BC_4483
Mostly uncharacterized, incl. Fatty acid desaturase, and ABC-2 family transporter protein: BC_0166, BC_0400, BC_0449, yfkAB, BC_0465, BC_0495, BC_0502, BC_0505, BC_0513, BC_0514, BC_0515, BC_0516, BC_0517, BC_0518, BC_0519, BC_0653, BC_0891, BC_0892, hpr, BC_1167, BC_1197, BC_1544, BC_1545, BC_1547, BC_1549, BC_1556, BC_1557, BC_1604, BC_2141, BC_2724, BC_2983, BC_3081, BC_3470, BC_3599, BC_3711, BC_3712, BC_3951, BC_3952, BC_3959, BC_3960, BC_4059, BC_4274, BC_4275, BC_4463, BC_4540, BC_4564, BC_4631, BC_4766, BC_4908, BC_4909, BC_5337, BC_5384
Mostly uncharacterized, incl. Fatty acid desaturase, and AAA domain: BC_0166, BC_0400, yfkAB, BC_0465, BC_0495, BC_0502, BC_0505, BC_0653, hpr, BC_1167, BC_1197, BC_1544, BC_1545, BC_1547, BC_1549, BC_1556, BC_1557, BC_1604, BC_2141, BC_2724, BC_2983, BC_3081, BC_3470, BC_3711, BC_3712, BC_3951, BC_3952, BC_3959, BC_3960, BC_4059, BC_4274, BC_4275, BC_4463, BC_4564, BC_4631, BC_4766, BC_4908, BC_4909, BC_5337, BC_5384
Mostly uncharacterized, incl. MarR-type HTH domain, and Protein of unknown function DUF1450: BC_0166, yfkAB, BC_0465, BC_0495, BC_0502, BC_0505, BC_0653, hpr, BC_1167, BC_1197, BC_1544, BC_1545, BC_1547, BC_1549, BC_1556, BC_1557, BC_1604, BC_2141, BC_2724, BC_3081, BC_3470, BC_4059, BC_4274, BC_4275, BC_4631, BC_4766, BC_5337, BC_5384
Mostly uncharacterized, incl. MarR-type HTH domain, and Protein of unknown function DUF1450: BC_0166, yfkAB, BC_0495, BC_0505, BC_0653, hpr, BC_1167, BC_1197, BC_1544, BC_1545, BC_1547, BC_1549, BC_1556, BC_1557, BC_2724, BC_4059, BC_4274, BC_4275, BC_4631, BC_4766, BC_5337, BC_5384
Mostly uncharacterized, incl. MarR-type HTH domain, and Protein of unknown function DUF1450: BC_0166, BC_0505, BC_0653, hpr, BC_1197, BC_1544, BC_1545, BC_1547, BC_1549, BC_1556, BC_1557, BC_4059, BC_4274, BC_4275, BC_5337, BC_5384
Mixed, incl. MarR-type HTH domain, and Extracellular region: BC_0166, BC_0505, hpr, BC_1197, BC_4059, BC_4274, BC_4275, BC_5337
Mixed, incl. Tricarboxylic acid metabolic process, and Iron-sulphur cluster biosynthesis: yfkAB, BC_0495, BC_1167, BC_2724, BC_4631, BC_4766
Mixed, incl. Cellular transition metal ion homeostasis, and Lipid catabolic process: BC_0465, BC_0502, BC_1604, BC_2141, BC_3081, BC_3470
Mixed, incl. Fatty acid desaturase, and AAA domain: BC_0400, BC_2983, BC_3711, BC_3712, BC_3951, BC_3952, BC_3959, BC_3960, BC_4463, BC_4564, BC_4908, BC_4909
Mixed, incl. Fatty acid desaturase, and AAA domain: BC_0400, BC_2983, BC_3711, BC_3712, BC_3951, BC_3952, BC_4463
Mixed, incl. mRNA catabolic process, and Two-component system: BC_3959, BC_3960, BC_4564, BC_4908, BC_4909
ABC-2 family transporter protein, and Ion channel: BC_0513, BC_0514, BC_0515, BC_0516, BC_0517
Mixed, incl. tRNA modification, and S-adenosyl-L-methionine-dependent methyltransferase superfamily: pth, mfd, tilS, tsaE, tsaB, rimI, tsaD, miaB, pknB, BC_3861, rlmN, rsmB, fmt, def1, priA, coaBC, gmk, BC_3870, BC_3871, BC_4306, mtaB, BC_4309, prmA, dnaJ, mnmA, tgt, queA, BC_4413, ruvB, ruvA, BC_5325, prmC, prfA, rsmG, mnmG, mnmE
tRNA modification, and S-adenosyl-L-methionine-dependent methyltransferase superfamily: pth, mfd, tilS, tsaE, tsaB, rimI, tsaD, miaB, BC_4306, mtaB, BC_4309, prmA, dnaJ, mnmA, BC_5325, prmC, prfA, rsmG, mnmG, mnmE
Mixed, incl. Protein of unknown function (DUF445), and Control of competence regulator ComK, YlbF/YmcA: BC_0877, BC_0878, BC_0879, BC_0880, BC_3986
Mixed, incl. Iron-sulphur cluster biosynthesis, and Acyltransferase family: BC_2282, BC_2283, BC_2284, BC_3605, BC_5130, BC_5219
Mixed, incl. RF-1 domain, and Telomere recombination: pth, mfd, tilS, BC_5325, prmC, prfA
Mostly uncharacterized, incl. DoxX, and Monocarboxylic acid transmembrane transporter activity: BC_0194, BC_0612, BC_0876, BC_1308, BC_1394, BC_1395, BC_1687, BC_1688, BC_1689, BC_1690, BC_1727, BC_1728, BC_1729, BC_1730, BC_1731, BC_1795, BC_1796, BC_1797, BC_1798, BC_2012, BC_2013, BC_2426, BC_4008, BC_4240, BC_4346
Mostly uncharacterized, incl. Sigma-70, region 4, and Response to toxic substance: BC_0876, BC_1394, BC_1395, BC_1687, BC_1727, BC_1728, BC_1729, BC_1730, BC_1731, BC_1797, BC_2012, BC_2013, BC_2426
Mixed, incl. Sigma-70, region 4, and Kinase activity: BC_1727, BC_1728, BC_1729, BC_1730, BC_1731
DoxX, and Formate transport: BC_0194, BC_0612, BC_1308, BC_4240, BC_4346
